A KEGG organism pathway
Organism: Nocardia iowensis (Prokaryotes > Bacteria > Actinomycetota > Nocardia)
Projected from a reference pathway through KEGG orthologs, so not all of it need apply to this organism.

Genes:
* secY (KV110_04740): preprotein translocase subunit SecY [K03076]
* secE (KV110_37675): preprotein translocase subunit SecE [K03073]
* secG (KV110_27275): preprotein translocase subunit SecG [K03075]
* secD (KV110_27985): protein translocase subunit SecD [K03072]
* secF (KV110_27980): protein translocase subunit SecF [K03074]
* yajC (KV110_27990): preprotein translocase subunit YajC [K03210]
* yidC (KV110_26075): membrane protein insertase YidC [K03217]
* yidC (KV110_41270): membrane protein insertase YidC [K03217]
* secA (KV110_34040): preprotein translocase subunit SecA [K03070; EC 7.4.2.8]
* ffh (KV110_30205): signal recognition particle protein [K03106; EC 3.6.5.4]
* ffs (KV110_01855): signal recognition particle sRNA small type [K01983]
* ftsY (KV110_30230): signal recognition particle-docking protein FtsY [K03110]
* KV110_11465: ArsA family ATPase [K01551; EC 7.3.2.7, 7.3.-.-]
* tatA (KV110_25945): Sec-independent protein translocase subunit TatA [K03116]
* tatB (KV110_34795): Sec-independent protein translocase protein TatB [K03117]
* tatC (KV110_25940): twin-arginine translocase subunit TatC [K03118]
* lepB (KV110_30100): signal peptidase I [K03100; EC 3.4.21.89]
* lepB (KV110_30105): signal peptidase I [K03100; EC 3.4.21.89]
* lspA (KV110_11865): signal peptidase II [K03101; EC 3.4.23.36]

Name of this pathway: Protein export - Nocardia iowensis
KEGG pathway nie03060
Class: Genetic Information Processing > Folding, sorting and degradation

The protein export is the active transport of proteins from the cytoplasm to the exterior of the cell, or to the periplasmic compartment in Gram-negative bacteria. The sec dependent pathway is the general protein export system that transports newly synthesized proteins into or across the cell membrane. The translocation channel is formed from a conserved trimeric membrane protein complex, called the Sec61/SecY complex. The twin-arginine translocation (Tat) pathway is another protein transport system that transports folded proteins in bacteria, archaea, and chloroplasts. Many Tat systems comprise three functionally different membrane proteins, TatA, TatB, and TatC, but TatA and TatE seem to have overlapping functions, with TatA having by far the more important role.
